Fatty acid beta-oxidation in Puccinia graminis f. sp. tritici CRL 75-36-700-3

Class: Lipid metabolism. Proteins placed by automatic annotation (unreviewed entries).

Other members. Genes: PGTG_00507 (E3JRV1), PGTG_01223 (E3JV17), PGTG_20464 (E3NY59)
